NFKB1, RELA, Ub Complex with phosphate

Organism: Mus musculus
Cofactors: Phosphate 

Regulation
NFKB1, RELA Complex with phosphate activates (+) NFKB1, RELA, Ub Complex with phosphate
NFKB1, RELA, Ub Complex with phosphate activates (+) NFKB1,NFKBIA,RELA Complex with Phosphate

Subunits
Nuclear factor NF-kappa-B p105 subunit (Nfkb1, UniProt Q8C712). NF-kappa-B is a pleiotropic transcription factor present in almost all cell types and is the endpoint of a series of signal transduction events that are initiated by a vast array of stimuli related to many biological processes such as inflammation, immunity, differentiation, cell growth, tumorigenesis and apoptosis. NF-kappa-B is a homo- or heterodimeric complex formed by the Rel-like domain-containing proteins RELA/p65, RELB, NFKB1/p105, NFKB1/p50, REL and NFKB2/p52 and the heterodimeric p65-p50 complex appears to be most abundant one. The dimers bind at kappa-B sites in the DNA of their target genes and the individual dimers have distinct preferences for different kappa-B sites that they can bind with distinguishable affinity and specificity. Different dimer combinations act as transcriptional activators or repressors, respectively. NF-kappa-B is controlled by various mechanisms of post-translational modification and subcellular compartmentalization as well as by interactions with other cofactors or corepressors. NF-kappa-B complexes are held in the cytoplasm in an inactive state complexed with members of the NF-kappa-B inhibitor (I-kappa-B) family. In a conventional activation pathway, I-kappa-B is phosphorylated by I-kappa-B kinases (IKKs) in response to different activators, subsequently degraded thus liberating the active NF-kappa-B complex which translocates to the nucleus. NF-kappa-B heterodimeric p65-p50 and RelB-p50 complexes are transcriptional activators. The NF-kappa-B p50-p50 homodimer is a transcriptional repressor, but can act as a transcriptional activator when associated with BCL3. NFKB1 appears to have dual functions such as cytoplasmic retention of attached NF-kappa-B proteins by p105 and generation of p50 by a cotranslational processing. The proteasome-mediated process ensures the production of both p50 and p105 and preserves their independent function, although processing of NFKB1/p105 also appears to occur post-translationally. p50 binds to the kappa-B consensus sequence 5'-GGRNNYYCC-3', located in the enhancer region of genes involved in immune response and acute phase reactions. Plays a role in the regulation of apoptosis. Isoform 5, isoform 6 and isoform 7 act as inhibitors of transactivation of p50 NF-kappa-B subunit, probably by sequestering it in the cytoplasm. Isoform 3 (p98) (but not p84 or p105) acts as a transactivator of NF-kappa-B-regulated gene expression. In a complex with MAP3K8, NFKB1/p105 represses MAP3K8-induced MAPK signaling; active MAP3K8 is released by proteasome-dependent degradation of NFKB1/p105.
Transcription factor p65 (Rela, UniProt Q62025). NF-kappa-B is a pleiotropic transcription factor present in almost all cell types and is the endpoint of a series of signal transduction events that are initiated by a vast array of stimuli related to many biological processes such as inflammation, immunity, differentiation, cell growth, tumorigenesis and apoptosis. NF-kappa-B is a homo- or heterodimeric complex formed by the Rel-like domain-containing proteins RELA/p65, RELB, NFKB1/p105, NFKB1/p50, REL and NFKB2/p52 and the heterodimeric p65-p50 complex appears to be most abundant one. The dimers bind at kappa-B sites in the DNA of their target genes and the individual dimers have distinct preferences for different kappa-B sites that they can bind with distinguishable affinity and specificity. Different dimer combinations act as transcriptional activators or repressors, respectively. NF-kappa-B is controlled by various mechanisms of post-translational modification and subcellular compartmentalization as well as by interactions with other cofactors or corepressors. NF-kappa-B complexes are held in the cytoplasm in an inactive state complexed with members of the NF-kappa-B inhibitor (I-kappa-B) family. In a conventional activation pathway, I-kappa-B is phosphorylated by I-kappa-B kinases (IKKs) in response to different activators, subsequently degraded thus liberating the active NF-kappa-B complex which translocates to the nucleus. NF-kappa-B heterodimeric p65-p50 and p65-c-Rel complexes are transcriptional activators. The NF-kappa-B p65-p65 complex appears to be involved in invasin-mediated activation of IL-8 expression (By similarity). The inhibitory effect of I-kappa-B upon NF-kappa-B the cytoplasm is exerted primarily through the interaction with p65. p65 shows a weak DNA-binding site which could contribute directly to DNA binding in the NF-kappa-B complex. Associates with chromatin at the NF-kappa-B promoter region via association with DDX1. Essential for cytokine gene expression in T-cells (By similarity).
Polyubiquitin-C (Ubc, UniProt E9QKI0). Ubiquitin: Exists either covalently attached to another protein, or free (unanchored). When covalently bound, it is conjugated to target proteins via an isopeptide bond either as a monomer (monoubiquitin), a polymer linked via different Lys residues of the ubiquitin (polyubiquitin chains) or a linear polymer linked via the initiator Met of the ubiquitin (linear polyubiquitin chains). Polyubiquitin chains, when attached to a target protein, have different functions depending on the Lys residue of the ubiquitin that is linked: Lys-6-linked may be involved in DNA repair; Lys-11-linked is involved in ERAD (endoplasmic reticulum-associated degradation) and in cell-cycle regulation; Lys-29-linked is involved in lysosomal degradation; Lys-33-linked is involved in kinase modification; Lys-48-linked is involved in protein degradation via the proteasome; Lys-63-linked is involved in endocytosis, DNA-damage responses as well as in signaling processes leading to activation of the transcription factor NF-kappa-B. Linear polymer chains formed via attachment by the initiator Met lead to cell signaling. Ubiquitin is usually conjugated to Lys residues of target proteins, however, in rare cases, conjugation to Cys or Ser residues has been observed. When polyubiquitin is free (unanchored-polyubiquitin), it also has distinct roles, such as in activation of protein kinases, and in signaling.